Organism: Heyndrickxia oleronia. Proteins placed by automatic annotation (unreviewed entries).

Sub-pathway: (S)-dihydroorotate from bicarbonate
Step 1 of 3: carbamoyl-phosphate synthase (glutamine-hydrolyzing) (EC 6.3.5.5); glutaminase (EC 3.5.1.2). Genes: carA (BWZ43_20905, A0A8E2LDU0)
  hydrogencarbonate + L-glutamine + 2 ATP + H2O = carbamoyl phosphate + L-glutamate + 2 ADP + phosphate + 2 H(+) [RHEA:18633]
  L-glutamine + H2O = L-glutamate + NH4(+) [RHEA:15889]
Step 1 of 3: carbamoyl-phosphate synthase (glutamine-hydrolyzing) (EC 6.3.5.5); carbamoyl-phosphate synthase (ammonia) (EC 6.3.4.16). Genes: carB (BWZ43_06175, A0A8E2ID67), carB (BWZ43_20900, A0A8E2LCR7)
  hydrogencarbonate + L-glutamine + 2 ATP + H2O = carbamoyl phosphate + L-glutamate + 2 ADP + phosphate + 2 H(+) [RHEA:18633]
  hydrogencarbonate + NH4(+) + 2 ATP = carbamoyl phosphate + 2 ADP + phosphate + 2 H(+) [RHEA:18029]
Step 2 of 3: aspartate carbamoyltransferase (EC 2.1.3.2). Genes: pyrB (BWZ43_06190, A0A8E2IB09)
  carbamoyl phosphate + L-aspartate = N-carbamoyl-L-aspartate + phosphate + H(+) [RHEA:20013]
Step 3 of 3: dihydroorotase (EC 3.5.2.3). Genes: pyrC (BWZ43_06185, A0A8E2I9Q8)
  (S)-dihydroorotate + H2O = N-carbamoyl-L-aspartate + H(+) [RHEA:24296]

Sub-pathway: orotate from (S)-dihydroorotate (NAD(+) route)
Step 1 of 1: dihydroorotate dehydrogenase (NAD(+)) (EC 1.3.1.14). Genes: pyrD (BWZ43_06165, A0A8E2I9K1)
  (S)-dihydroorotate + NAD(+) = orotate + NADH + H(+) [RHEA:13513]
  (S)-dihydroorotate + A = orotate + AH2 [RHEA:18073]

Sub-pathway: UMP from orotate
Step 1 of 2: orotate phosphoribosyltransferase (EC 2.4.2.10). Genes: pyrE (BWZ43_06155, A0A8E2LGI4)
  orotidine 5'-phosphate + diphosphate = orotate + 5-phospho-alpha-D-ribose 1-diphosphate [RHEA:10380]
Step 2 of 2: orotidine-5'-phosphate decarboxylase (EC 4.1.1.23). Genes: pyrF (BWZ43_06160, A0A8E2LEL1)
  orotidine 5'-phosphate + H(+) = UMP + CO2 [RHEA:11596]

Not placed at a step:
Other members. Genes: pyrK (BWZ43_06170, A0A8E2IAD4)

Pathway: UMP biosynthesis via de novo pathway (pyrimidine metabolism) in Heyndrickxia oleronia.
